A KEGG organism pathway
Organism: Microbacterium neungamense (Prokaryotes > Bacteria > Actinomycetota > Microbacterium)
Projected from a reference pathway through KEGG orthologs, so not all of it need apply to this organism.

Reaction sequence 1
1) beta-D-Glucose 6-phosphate => D-Glucono-1,5-lactone 6-phosphate. beta-D-Glucose 6-phosphate + NADP+ <=> D-Glucono-1,5-lactone 6-phosphate + NADPH + H+ (R02736, EC 1.1.1.363, 1.1.1.49). Catalysed by glucose-6-phosphate 1-dehydrogenase: JSY13_07100, JSY13_10080. Alternatively: beta-D-Glucose 6-phosphate + NAD+ <=> D-Glucono-1,5-lactone 6-phosphate + NADH + H+ (R10907, EC 1.1.1.363). Catalysed by glucose-6-phosphate 1-dehydrogenase: JSY13_07100, JSY13_10080.
2) D-Glucono-1,5-lactone 6-phosphate => 6-Phospho-D-gluconate. D-Glucono-1,5-lactone 6-phosphate + H2O <=> 6-Phospho-D-gluconate (R02035, EC 3.1.1.31). Catalysed by 6-phosphogluconolactonase: pgl (JSY13_07110).
3) 6-Phospho-D-gluconate => D-Ribulose 5-phosphate. 6-Phospho-D-gluconate + NADP+ <=> D-Ribulose 5-phosphate + CO2 + NADPH + H+ (R01528, EC 1.1.1.44). Catalysed by 6-phosphogluconate dehydrogenase: gnd (JSY13_00410), gndA (JSY13_08835). Alternatively: 6-Phospho-D-gluconate + NAD+ <=> D-Ribulose 5-phosphate + CO2 + NADH + H+ (R10221, EC 1.1.1.343). Catalysed by 6-phosphogluconate dehydrogenase: gnd, gndA.
4) D-Ribulose 5-phosphate <=> D-Xylulose 5-phosphate (R01529, EC 5.1.3.1). Catalysed by ribulose-phosphate 3-epimerase: rpe (JSY13_06530).
5) From the product of step 3: D-Ribulose 5-phosphate <=> D-Ribose 5-phosphate. D-Ribose 5-phosphate <=> D-Ribulose 5-phosphate (R01056, EC 5.3.1.6). Catalysed by ribose 5-phosphate isomerase B: JSY13_05910.
6) D-Ribose 5-phosphate + D-Xylulose 5-phosphate <=> Sedoheptulose 7-phosphate + D-Glyceraldehyde 3-phosphate. Sedoheptulose 7-phosphate + D-Glyceraldehyde 3-phosphate <=> D-Ribose 5-phosphate + D-Xylulose 5-phosphate (R01641, EC 2.2.1.1). Catalysed by transketolase: JSY13_07085.
7) Sedoheptulose 7-phosphate + D-Glyceraldehyde 3-phosphate <=> D-Erythrose 4-phosphate + D-Fructose 6-phosphate (R08575, EC 2.2.1.2). Catalysed by transaldolase: tal (JSY13_07090), JSY13_11375.
8) D-Erythrose 4-phosphate + D-Xylulose 5-phosphate <=> D-Fructose 6-phosphate + D-Glyceraldehyde 3-phosphate. D-Fructose 6-phosphate + D-Glyceraldehyde 3-phosphate <=> D-Erythrose 4-phosphate + D-Xylulose 5-phosphate (R01067, EC 2.2.1.1). Catalysed by transketolase: JSY13_07085.
9) D-Fructose 6-phosphate <=> alpha-D-Glucose 6-phosphate. alpha-D-Glucose 6-phosphate <=> D-Fructose 6-phosphate (R13199, EC 5.3.1.9). Catalysed by glucose-6-phosphate isomerase: JSY13_07095, pgi (JSY13_09110); glucose-6-phosphate isomerase, archaeal: JSY13_11265.
10) alpha-D-Glucose 6-phosphate <=> beta-D-Glucose 6-phosphate (R02739, EC 5.3.1.9). Catalysed by glucose-6-phosphate isomerase: JSY13_07095, pgi; glucose-6-phosphate isomerase, archaeal: JSY13_11265.

Reaction sequence 2 (genes listed for only part of it)
1) D-Ribulose 5-phosphate + Formaldehyde <=> D-arabino-Hex-3-ulose 6-phosphate. Reaction R05338. No gene is listed for this step.
2) D-arabino-Hex-3-ulose 6-phosphate <=> D-Fructose 6-phosphate. Reaction R05339. No gene is listed for this step.
3) D-Fructose 6-phosphate => D-Fructose 1,6-bisphosphate. ATP + D-Fructose 6-phosphate <=> ADP + D-Fructose 1,6-bisphosphate (R00756, EC 2.7.1.11). Catalysed by ATP-dependent phosphofructokinase / diphosphate-dependent phosphofructokinase: JSY13_04695.
4) D-Fructose 1,6-bisphosphate <=> D-Glyceraldehyde 3-phosphate. D-Fructose 1,6-bisphosphate <=> Glycerone phosphate + D-Glyceraldehyde 3-phosphate (R01068, EC 4.1.2.13). Catalysed by fructose-bisphosphate aldolase, class II: fbaA (JSY13_03310).

Further reactions
  2-Dehydro-3-deoxy-6-phospho-D-gluconate <=> D-Glyceraldehyde 3-phosphate + Pyruvate (R05605, EC 4.1.2.14). Catalysed by 2-dehydro-3-deoxyphosphogluconate aldolase / (4S)-4-hydroxy-2-oxoglutarate aldolase: JSY13_11425.
  D-Ribose 5-phosphate <=> 5-Phospho-alpha-D-ribose 1-diphosphate. ATP + D-Ribose 5-phosphate <=> AMP + 5-Phospho-alpha-D-ribose 1-diphosphate (R01049, EC 2.7.6.1). Catalysed by ribose-phosphate pyrophosphokinase: JSY13_08870.
  D-Fructose 6-phosphate <=> D-Fructose 1,6-bisphosphate. Diphosphate + D-Fructose 6-phosphate <=> Orthophosphate + D-Fructose 1,6-bisphosphate (R00764, EC 2.7.1.90). Catalysed by ATP-dependent phosphofructokinase / diphosphate-dependent phosphofructokinase: JSY13_04695.
  D-Fructose 1,6-bisphosphate => D-Fructose 6-phosphate. D-Fructose 1,6-bisphosphate + H2O <=> D-Fructose 6-phosphate + Orthophosphate (R00762, EC 3.1.3.11). Catalysed by fructose-1,6-bisphosphatase II: glpX (JSY13_03315).
  alpha-D-Glucose 6-phosphate <=> beta-D-Fructose 6-phosphate (R02740, EC 5.3.1.9). Catalysed by glucose-6-phosphate isomerase: JSY13_07095, pgi; glucose-6-phosphate isomerase, archaeal: JSY13_11265.
  D-Gluconic acid => 6-Phospho-D-gluconate. ATP + D-Gluconic acid <=> ADP + 6-Phospho-D-gluconate (R01737, EC 2.7.1.12). Catalysed by gluconokinase: JSY13_08885.
  D-Ribose <=> D-Ribose 5-phosphate. ATP + D-Ribose <=> ADP + D-Ribose 5-phosphate (R01051, EC 2.7.1.15). Catalysed by ribokinase: JSY13_11380.
  alpha-D-Ribose 1-phosphate <=> D-Ribose 5-phosphate (R01057, EC 5.4.2.2). Catalysed by phosphoglucomutase: JSY13_10995.
  2-Deoxy-D-ribose 5-phosphate <=> D-Glyceraldehyde 3-phosphate. 2-Deoxy-D-ribose 5-phosphate <=> D-Glyceraldehyde 3-phosphate + Acetaldehyde (R01066, EC 4.1.2.4). Catalysed by deoxyribose-phosphate aldolase: deoC (JSY13_07545).
  Deoxyribose <=> 2-Deoxy-D-ribose 5-phosphate. 2-Deoxy-D-ribose 5-phosphate + ADP <=> Deoxyribose + ATP (R02750, EC 2.7.1.15). Catalysed by ribokinase: JSY13_11380.

Compounds on the reference map, across all species
Pyruvate; D-Glucose; D-Fructose 6-phosphate; D-Ribose 5-phosphate; D-Glyceraldehyde 3-phosphate; 5-Phospho-alpha-D-ribose 1-diphosphate; D-Ribose; 3-Phospho-D-glycerate; D-Glucono-1,5-lactone; D-Ribulose 5-phosphate; 2-Dehydro-3-deoxy-D-gluconate; beta-D-Glucose; D-Xylulose 5-phosphate; D-Gluconic acid; D-Glycerate; D-Erythrose 4-phosphate; 6-Phospho-D-gluconate; D-Fructose 1,6-bisphosphate; D-Glyceraldehyde; alpha-D-Ribose 1-phosphate; 2-Phospho-D-glycerate; alpha-D-Glucose 6-phosphate; 2-Deoxy-D-ribose 1-phosphate; 2-Deoxy-D-ribose 5-phosphate; D-Ribose 1,5-bisphosphate; beta-D-Glucose 6-phosphate; D-Ribulose 1,5-bisphosphate; 6-Phospho-2-dehydro-D-gluconate; D-Glucono-1,5-lactone 6-phosphate; Deoxyribose; Sedoheptulose; 2-Amino-2-deoxy-D-gluconate; 2-Dehydro-3-deoxy-6-phospho-D-gluconate; Sedoheptulose 7-phosphate; D-arabino-Hex-3-ulose 6-phosphate; 2-Keto-D-gluconic acid; D-Glucosaminate-6-phosphate

This pathway is Pentose phosphate pathway - Microbacterium neungamense.
KEGG pathway mnf00030
Class: Metabolism > Carbohydrate metabolism

The pentose phosphate pathway is a process of glucose turnover that produces NADPH as reducing equivalents and pentoses as essential parts of nucleotides. There are two different phases in the pathway. One is irreversible oxidative phase in which glucose-6P is converted to ribulose-5P by oxidative decarboxylation, and NADPH is generated. The other is reversible non-oxidative phase in which phosphorylated sugars are interconverted to generate xylulose-5P, ribulose-5P, and ribose-5P. Phosphoribosyl pyrophosphate (PRPP) formed from ribose-5P is an activated compound used in the biosynthesis of histidine and purine/pyrimidine nucleotides. This pathway map also shows the Entner-Doudoroff pathway where 6-P-gluconate is dehydrated and then cleaved into pyruvate and glyceraldehyde-3P.

Modules complete in this genome
  Pentose phosphate pathway (Pentose phosphate cycle) (M00004)
  PRPP biosynthesis, ribose-5P => PRPP (M00005)
  Pentose phosphate pathway, oxidative phase, glucose-6P => ribulose-5P (M00006)
  Pentose phosphate pathway, non-oxidative phase, fructose-6P => ribose-5P (M00007)

Related pathways
  Glycolysis / Gluconeogenesis; Pentose and glucuronate interconversions; Galactose metabolism; Purine metabolism; Pyrimidine metabolism; Histidine metabolism; Glyoxylate and dicarboxylate metabolism; Vitamin B6 metabolism
